Protoheme biosynthesis in Ophiocordyceps camponoti-rufipedis

Class: Porphyrin-containing compound metabolism. Proteins placed by automatic annotation (unreviewed entries).

Sub-pathway: protoheme from protoporphyrin-IX
Step 1 of 1: protoporphyrin ferrochelatase (EC 4.98.1.1). Genes: CDD80_6112 (A0A2C5YTQ5)
  heme b + 2 H(+) = protoporphyrin IX + Fe(2+) [RHEA:22584]
